Clusters of the STRING functional association network
Organism: Puccinia graminis f. sp. tritici CRL 75-36-700-3
Each line gives the genes, then the name.

PGTG_04287, PGTG_04384, PGTG_06305, PGTG_07878, PGTG_07890, PGTG_08514 -> C-terminal protein lipidation, and Atg8 ligase activity
PGTG_00285, PGTG_00696, PGTG_04862, PGTG_04662, PGTG_05646, PGTG_05214, PGTG_07155, PGTG_08734, PFA4, PGTG_09447, PGTG_10591, PGTG_10863, PGTG_13137, PGTG_12702, PGTG_12737, PGTG_14341, PGTG_15184, PGTG_15705, PGTG_16451, PGTG_18403 -> Mixed, incl. Protein palmitoylation, and Glycosyl-transferase for dystroglycan
PGTG_00285, PGTG_00696, PGTG_05214, PGTG_07155, PFA4, PGTG_09447, PGTG_10591, PGTG_10863, PGTG_13137, PGTG_12702, PGTG_14341, PGTG_15184, PGTG_15705, PGTG_16451, PGTG_18403 -> Protein palmitoylation, and Glycosyl-transferase for dystroglycan
PGTG_07155, PGTG_09447, PGTG_13137, PGTG_12702, PGTG_18403 -> DHHC palmitoyltransferase
PGTG_00696, PGTG_10591, PGTG_14341, PGTG_15184, PGTG_15705 -> Mixed, incl. Glycosyl-transferase for dystroglycan, and Peptidase M28
PGTG_03805, PGTG_04785, PGTG_05280, PGTG_08880, TIF6-2 -> Ribosomal large subunit binding, and U1-like zinc finger
PGTG_04862, PGTG_04662, PGTG_05646, PGTG_08734, PGTG_12737 -> Mixed, incl. Amidohydrolase 3, and Negative regulation of NF-kappaB transcription factor activity
PGTG_01865, PGTG_01262, PGTG_02523, PGTG_02069, PGTG_02296, PGTG_03283, PGTG_03375, PGTG_03668, PGTG_05465, PGTG_05268, PGTG_07827, PGTG_09213, PGTG_10537, PGTG_10566, PGTG_10762, PGTG_10262, PGTG_13128, PGTG_13234, PGTG_16202, PGTG_15897, PGTG_16749, PGTG_17327, PGTG_18409, PGTG_21817, PGTG_21874, PGTG_22309 -> Mixed, incl. Beta-glucan synthesis-associated protein Skn1/Kre6/Sbg1, and TatD related DNase
PGTG_01865, PGTG_01262, PGTG_02523, PGTG_02296, PGTG_03283, PGTG_05268, PGTG_09213, PGTG_10537, PGTG_13128, PGTG_13234, PGTG_15897, PGTG_17327, PGTG_18409, PGTG_21874 -> Mixed, incl. Beta-glucan synthesis-associated protein Skn1/Kre6/Sbg1, and Fungal potassium channel
PGTG_01865, PGTG_01262, PGTG_02296, PGTG_10537, PGTG_13128 -> Glycosyl transferase, family 31, and Exomer complex
PGTG_02523, PGTG_03283, PGTG_05268, PGTG_15897, PGTG_18409 -> Beta-glucan synthesis-associated protein Skn1/Kre6/Sbg1, and Regulation of telomere maintenance via telomerase
PGTG_02069, PGTG_03375, PGTG_05465, PGTG_07827, PGTG_10262, PGTG_16202, PGTG_21817, PGTG_22309 -> Mixed, incl. Lipoprotein, and Pigmentation
PGTG_00315, PGTG_00138, PGTG_00535, PGTG_01410, PGTG_01306, PGTG_01339, PGTG_02564, PGTG_02943, PGTG_02402, PGTG_03181, PGTG_03235, PGTG_04545, PGTG_04934, PGTG_04706, PGTG_06466, PGTG_07284, PGTG_07026, PGTG_07532, PGTG_08416, PGTG_09260, PGTG_08622, PGTG_08630, PGTG_10749, PGTG_10364, PGTG_11193, PGTG_11455, PGTG_11056, PGTG_11062, PGTG_11979, PGTG_12231, PGTG_13928, PGTG_12502, PGTG_14373, PGTG_14881, PGTG_15547, PGTG_15549, PGTG_16251, PGTG_16001, PGTG_16175, PGTG_16585, PGTG_16591, PGTG_16914, PGTG_18830, PGTG_19855, PGTG_21342, PGTG_22335 -> Mixed, incl. Amino acid permease, and Phenylalanine, tyrosine and tryptophan biosynthesis
PGTG_00315, PGTG_00138, PGTG_00535, PGTG_01306, PGTG_01339, PGTG_02564, PGTG_04545, PGTG_04934, PGTG_06466, PGTG_07284, PGTG_07026, PGTG_08416, PGTG_09260, PGTG_08622, PGTG_08630, PGTG_10749, PGTG_10364, PGTG_11455, PGTG_12231, PGTG_13928, PGTG_14881, PGTG_15547, PGTG_15549, PGTG_16251, PGTG_16001, PGTG_16175, PGTG_16585, PGTG_16591, PGTG_16914, PGTG_18830, PGTG_19855, PGTG_21342, PGTG_22335 -> Amino acid permease/ SLC12A domain, and Phenylalanine, tyrosine and tryptophan biosynthesis
PGTG_00138, PGTG_00535, PGTG_01339, PGTG_04545, PGTG_04934, PGTG_06466, PGTG_08622, PGTG_08630, PGTG_11455, PGTG_12231, PGTG_13928, PGTG_14881, PGTG_16251, PGTG_16914, PGTG_19855 -> DAHP synthetase I/KDSA, and SDH, C-terminal
PGTG_00138, PGTG_00535, PGTG_01339, PGTG_04545, PGTG_08622, PGTG_08630, PGTG_11455, PGTG_13928, PGTG_14881, PGTG_19855 -> DAHP synthetase I/KDSA, and SDH, C-terminal
PGTG_00138, PGTG_04545, PGTG_08630, PGTG_13928, PGTG_19855 -> SDH, C-terminal, and DAHP synthetase I/KDSA
PGTG_00315, PGTG_01306, PGTG_02564, PGTG_07284, PGTG_08416, PGTG_09260, PGTG_10364, PGTG_15547, PGTG_15549, PGTG_16001, PGTG_16175, PGTG_16585, PGTG_16591, PGTG_18830, PGTG_21342, PGTG_22335 -> Amino acid permease/ SLC12A domain, and SNARE associated Golgi protein
PGTG_00315, PGTG_01306, PGTG_07284, PGTG_16001, PGTG_16585, PGTG_21342 -> Amino acid permease/ SLC12A domain
PGTG_02564, PGTG_08416, PGTG_09260, PGTG_16175, PGTG_18830 -> NADH kinase activity, and SNARE associated Golgi protein
PGTG_02402, PGTG_03235, PGTG_07532, PGTG_11193, PGTG_14373 -> Amino acid/polyamine transporter I
PGTG_01302, PGTG_02079, PGTG_02088, PGTG_02374, PGTG_04014, PGTG_06513, PGTG_08815, PGTG_08833, PGTG_08855, PGTG_09965, PGTG_09134, PGTG_11248, PGTG_12382, PGTG_13006, PGTG_13224, PGTG_12647, PGTG_13453, PGTG_14573, PGTG_14349, PGTG_14287, PGTG_14968, PGTG_15479, PGTG_15420, PGTG_16228, PGTG_15978, PGTG_16112, PGTG_17299, PGTG_17021, PGTG_19211, PGTG_22758 -> Mixed, incl. Positive regulation of DNA-templated transcription, initiation, and Myosin binding
PGTG_01302, PGTG_02079, PGTG_02374, PGTG_06513, PGTG_09134, PGTG_11248, PGTG_12382, PGTG_13006, PGTG_13224, PGTG_12647, PGTG_13453, PGTG_15479, PGTG_16112, PGTG_17299, PGTG_17021, PGTG_19211 -> Mixed, incl. Positive regulation of DNA-templated transcription, initiation, and Polysaccharide biosynthesis
PGTG_02079, PGTG_06513, PGTG_11248, PGTG_12382, PGTG_13006, PGTG_13224, PGTG_12647, PGTG_15479, PGTG_17299, PGTG_17021 -> Positive regulation of DNA-templated transcription, initiation, and Apoptotic process
PGTG_06513, PGTG_12382, PGTG_13006, PGTG_17299, PGTG_17021 -> Positive regulation of DNA-templated transcription, initiation, and Apoptotic process
PGTG_03159, PGTG_05378, PGTG_06739, PGTG_11895, PGTG_18412 -> KRI1-like family, and 90S preribosome
PGTG_01302, PGTG_02374, PGTG_09134, PGTG_13453, PGTG_16112, PGTG_19211 -> Mixed, incl. Polysaccharide biosynthesis, and PLP-binding barrel
PGTG_02088, PGTG_08815, PGTG_08833, PGTG_08855, PGTG_09965, PGTG_14573, PGTG_14287, PGTG_14968, PGTG_15420, PGTG_15978 -> Myosin binding, and CS domain
PGTG_09965, PGTG_14573, PGTG_14287, PGTG_15420, PGTG_15978 -> CS domain, and Mitochondrial carrier domain superfamily
PGTG_00558, PGTG_01031, PGTG_02105, PGTG_03950, PGTG_04141, PGTG_06859, PGTG_08056, PGTG_07624, PGTG_08457, PGTG_08586, PGTG_10603, PGTG_11221, PGTG_11267, PGTG_12395, PGTG_12487, PGTG_13332, PGTG_13342, PGTG_14715, PGTG_15166, PGTG_14909, PGTG_15661, PGTG_15399, PGTG_16190, PGTG_16768, PGTG_16873, PGTG_17587, PGTG_18226, PGTG_19411, PGTG_19846, PGTG_20643, PGTG_20606, PGTG_20669, PGTG_20859, PGTG_20817, PGTG_20902, PGTG_21015, PGTG_21017, PGTG_21179, PGTG_21205, PGTG_21248, PGTG_21490, PGTG_21492, PGTG_21494, PGTG_21495, PGTG_21533, PGTG_21689, PGTG_21651, PGTG_21877, PGTG_21948, PGTG_22243, PGTG_22222, PGTG_22372, PGTG_22485, PGTG_22595, PGTG_22735, PGTG_22814 -> No apical meristem-associated, C-terminal domain, and Methylated histone binding
PGTG_00558, PGTG_01031, PGTG_02105, PGTG_03950, PGTG_04141, PGTG_06859, PGTG_07624, PGTG_08457, PGTG_08586, PGTG_10603, PGTG_11221, PGTG_11267, PGTG_12395, PGTG_12487, PGTG_13332, PGTG_13342, PGTG_14715, PGTG_15166, PGTG_14909, PGTG_15661, PGTG_15399, PGTG_16190, PGTG_16768, PGTG_17587, PGTG_18226, PGTG_19411, PGTG_19846, PGTG_20643, PGTG_20606, PGTG_20669, PGTG_20859, PGTG_20817, PGTG_20902, PGTG_21015, PGTG_21017, PGTG_21179, PGTG_21205, PGTG_21248, PGTG_21490, PGTG_21492, PGTG_21494, PGTG_21495, PGTG_21533, PGTG_21651, PGTG_21948, PGTG_22243, PGTG_22222, PGTG_22372, PGTG_22485, PGTG_22595, PGTG_22814 -> No apical meristem-associated, C-terminal domain, and Methylated histone binding
PGTG_00558, PGTG_01031, PGTG_02105, PGTG_03950, PGTG_04141, PGTG_06859, PGTG_07624, PGTG_08457, PGTG_08586, PGTG_10603, PGTG_11221, PGTG_11267, PGTG_12395, PGTG_12487, PGTG_13332, PGTG_13342, PGTG_14715, PGTG_15166, PGTG_15399, PGTG_16190, PGTG_17587, PGTG_18226, PGTG_19411, PGTG_19846, PGTG_20643, PGTG_20606, PGTG_20669, PGTG_20859, PGTG_20817, PGTG_20902, PGTG_21015, PGTG_21017, PGTG_21179, PGTG_21205, PGTG_21248, PGTG_21490, PGTG_21492, PGTG_21494, PGTG_21533, PGTG_22243, PGTG_22222, PGTG_22372, PGTG_22485, PGTG_22595, PGTG_22814 -> No apical meristem-associated, C-terminal domain, and Methylated histone binding
PGTG_01031, PGTG_02105, PGTG_07624, PGTG_08586, PGTG_12395, PGTG_12487, PGTG_13332, PGTG_13342, PGTG_14715, PGTG_15399, PGTG_16190, PGTG_17587, PGTG_18226, PGTG_19411, PGTG_20643, PGTG_20606, PGTG_20859, PGTG_20902, PGTG_21015, PGTG_21017, PGTG_21179, PGTG_21248, PGTG_21533, PGTG_22243, PGTG_22222, PGTG_22372, PGTG_22485, PGTG_22595, PGTG_22814 -> No apical meristem-associated, C-terminal domain, and Methylated histone binding
PGTG_02105, PGTG_08586, PGTG_12395, PGTG_12487, PGTG_13332, PGTG_13342, PGTG_15399, PGTG_16190, PGTG_17587, PGTG_19411, PGTG_20643, PGTG_20606, PGTG_21015, PGTG_21017, PGTG_21179, PGTG_21533, PGTG_22243, PGTG_22485, PGTG_22595, PGTG_22814 -> Methylated histone binding, and No apical meristem-associated, C-terminal domain
PGTG_02105, PGTG_08586, PGTG_12487, PGTG_13332, PGTG_17587, PGTG_19411, PGTG_20643, PGTG_21017, PGTG_22485, PGTG_22595, PGTG_22814 -> Methylated histone binding, and No apical meristem-associated, C-terminal domain
PGTG_08586, PGTG_12487, PGTG_13332, PGTG_21017, PGTG_22595, PGTG_22814 -> Methylated histone binding, and No apical meristem-associated, C-terminal domain
PGTG_02105, PGTG_17587, PGTG_19411, PGTG_20643, PGTG_22485 -> Methylated histone binding, and No apical meristem-associated, C-terminal domain
PGTG_12395, PGTG_13342, PGTG_15399, PGTG_20606, PGTG_21015, PGTG_21179 -> Methylated histone binding, and No apical meristem-associated, C-terminal domain
PGTG_02849, PGTG_02989, PGTG_07699, PGTG_10541, PGTG_15995 -> Box H/ACA RNP complex, and Gar1/Naf1 RNA binding region
PGTG_01031, PGTG_07624, PGTG_20902, PGTG_21248, PGTG_22372 -> No apical meristem-associated, C-terminal domain, and Immunoglobulin binding
